EMBL GEMs Clostridium tepidiprofundi DSM 19306: Amino acids and related molecules
Organism: Clostridium tepidiprofundi DSM 19306
9 reactions and 4 genes.
The model file names no subsystems; reactions are grouped by the subsystem or pathway that their identifiers have in BiGG, VMH, KEGG or MetaCyc, so a group may be only a fragment of its pathway.

- Acetyl-CoA + H2O + 2,3,4,5-Tetrahydrodipicolinate → CoA + N Acetyl L 2 amino 6 oxopimelate in the cytosol. Tetrahydrodipicolinate acetyltransferase (EC 2.3.1.-, 2.3.1.89), encoded by WP_066823325.1.
- L-Glutamate + N Acetyl L 2 amino 6 oxopimelate → 2-Oxoglutarate + N6 Acetyl LL 2 6 diaminopimelate in the cytosol. Acetyl L L diaminopimelate aminotransferase, encoded by WP_066822104.1.
- H2O + N6 Acetyl LL 2 6 diaminopimelate ⇌ LL-2,6-Diaminoheptanedioate + Acetate in the cytosol. N6 acetyl LL 2 6 diaminoheptanedioate amidohydrolase, no gene assigned.
- 2-Oxoglutarate + L Ornithine → L-Glutamate + L-Glutamate 5-semialdehyde in the cytosol. Ornithine transaminase (EC 2.6.1.13), no gene assigned.
- N2-Acetyl-L-ornithine + L-Glutamate ⇌ N-Acetyl-L-glutamate + L Ornithine in the cytosol. Ornithine transacetylase (EC 2.3.1.35), no gene assigned.
- D-Alanyl-D-alanine + H2O → 2 D-Alanine in the extracellular space. D alanyl aminopeptidase (EC 3.4.13.22), encoded by WP_084364897.1.
- H2O + S-Ribosyl-L-homocysteine → L-Homocysteine + D-Ribose in the cytosol. 5 deoxyribos 5 ylhomocysteinase (EC 4.4.1.21), no gene assigned.
- Reduced thioredoxin + L Methionine S oxide → H2O + L-Methionine + Oxidized thioredoxin in the cytosol. L methionine S oxide reductase  trdrd (EC 1.8.4.13, 1.8.4.14), encoded by WP_066826319.1.
- Hydrogen peroxide + L-Methionine → H2O + L Methionine S oxide in the cytosol. L methionine S oxide reductase  H2O2, encoded by WP_066826319.1.

Genes: WP_066823325.1, WP_066822104.1, WP_084364897.1, WP_066826319.1